GABRG3
Organism: Homo sapiens
Evidence: text mining, prediction, high-throughput screens or automatic expansion of pathway diagrams; not curated as such by hand
Identifier: Q99928
Protein name: Gamma-aminobutyric acid receptor subunit gamma-3

Text-mined or predicted regulation:
- RUNX1 (Runt-related transcription factor 1) regulates transcription of GABRG3 [PAZAR, DoRothEA confidence D; PMID 20019798]
- Transcription factors without a cited paper, each regulates transcription of GABRG3: ASCL1, BMAL1, CLOCK, HIF1A, POU4F2, SOX11 [ReMap, DoRothEA confidence D]; CTCF, EGR1, FOS, FOXA1, FOXP1, MITF, PRDM14, TAL1, TFAP2C, TP53, ZNF263 [PAZAR, DoRothEA confidence D]

Intercellular roles and location: cell surface, extracellular, intracellular, ion channel, plasma membrane, receptor, transmembrane, transporter